DTTP biosynthesis in Antrihabitans stalactiti

Class: Pyrimidine metabolism. Proteins placed by automatic annotation (unreviewed entries).

Member: thymidylate synthase (EC 2.1.1.45). Genes: thyA (FGL95_15980, A0A848KE22)
  dUMP + (6R)-5,10-methylene-5,6,7,8-tetrahydrofolate = 7,8-dihydrofolate + dTMP [RHEA:12104]
